Lipid metabolism > phytosterol biosynthesis > phytosterol homeostasis > regulatory protein (HISE1)
Oryza alta, MapMan bin assignment (PLAZA 5.0)

Identifier: 5.5.5.1
Parent bin: Lipid metabolism > phytosterol biosynthesis > phytosterol homeostasis

Genes assigned to this bin (2):
- GWHGAZTO025843
- GWHGAZTO075780
